# D-Amino acid metabolism - Comamonas testosteroni TK102
KEGG pathway ctes00470
Organism: Comamonas testosteroni TK102 (Prokaryotes > Bacteria > Betaproteobacteria > Comamonas)
The steps and any description are KEGG's general ones. This genome's genes are matched to them by orthology.
Only part of this genome's gene assignments is listed here.
Class: Metabolism > Metabolism of other amino acids

[Reactions]
- D-Arginine => 5-Guanidino-2-oxopentanoate. D-Arginine + Acceptor + H2O <=> 5-Guanidino-2-oxopentanoate + Ammonia + Reduced acceptor (R11018, EC 1.4.99.6). Catalysed by D-arginine dehydrogenase: O987_28325.
- L-Arginine <=> D-Arginine (R00567, EC 5.1.1.10). Catalysed by amino-acid racemase: O987_22840.
- L-Alanine <=> D-Alanine (R00401, EC 5.1.1.1). Catalysed by alanine racemase: O987_00935.
- D-Alanine => D-Alanyl-D-alanine. ATP + 2 D-Alanine <=> ADP + Orthophosphate + D-Alanyl-D-alanine (R01150, EC 6.3.2.4). Catalysed by D-alanine-D-alanine ligase: O987_24600.
- L-Aspartate <=> D-Aspartate (R00491, EC 5.1.1.13). Catalysed by aspartate racemase: O987_00295.
- L-Glutamine <=> D-Glutamine (R00579, EC 5.1.1.10). Catalysed by amino-acid racemase: O987_22840.
- D-Glutamine => D-Glutamate. D-Glutamine + H2O <=> D-Glutamate + Ammonia (R01579, EC 3.5.1.38). Catalysed by glutamin-(asparagin-)ase: O987_02085.
- D-Glutamate => UDP-N-acetylmuramoyl-L-alanyl-D-glutamate. ATP + UDP-N-acetylmuramoyl-L-alanine + D-Glutamate <=> ADP + Orthophosphate + UDP-N-acetylmuramoyl-L-alanyl-D-glutamate (R02783, EC 6.3.2.9). Catalysed by UDP-N-acetylmuramoylalanine--D-glutamate ligase: O987_24620.
- L-Glutamate <=> D-Glutamate (R00260, EC 5.1.1.3). Catalysed by glutamate racemase: O987_08475.
- L-Serine <=> D-Serine (R00589, EC 5.1.1.10). Catalysed by amino-acid racemase: O987_22840.
- D-Serine <=> Pyruvate. D-Serine <=> Pyruvate + Ammonia (R00221, EC 4.3.1.18). Catalysed by D-serine dehydratase: O987_25975.
- L-Ornithine <=> D-Ornithine (R00672, EC 5.1.1.10). Catalysed by amino-acid racemase: O987_22840.
- L-Cysteine <=> D-Cysteine (R00903, EC 5.1.1.10). Catalysed by amino-acid racemase: O987_22840.
- D-Threonine <=> Acetaldehyde + Glycine. D-Threonine <=> Glycine + Acetaldehyde (R08195, EC 4.1.2.42). Catalysed by D-threonine aldolase: O987_25450.
- LL-2,6-Diaminoheptanedioate <=> meso-2,6-Diaminoheptanedioate (R02735, EC 5.1.1.7). Catalysed by diaminopimelate epimerase: O987_24695.
- meso-2,6-Diaminoheptanedioate => L-Lysine. meso-2,6-Diaminoheptanedioate <=> L-Lysine + CO2 (R00451, EC 4.1.1.20). Catalysed by diaminopimelate decarboxylase: O987_23405.
- L-Lysine <=> D-Lysine (R00460, EC 5.1.1.10). Catalysed by amino-acid racemase: O987_22840.
